# Protein homeostasis > protein quality control > Hsp60 chaperone system > Hsp60-co-chaperone (Hsp20)

Organism: Lupinus albus
Source: MapMan bin assignment (PLAZA 5.0)

Genes assigned to this bin (5):
- Lalb_Chr08g0232741
- Lalb_Chr11g0074101
- Lalb_Chr12g0200301
- Lalb_Chr13g0299321
- Lalb_Chr23g0276281

Identifier: 19.1.7.2
Parent bin: Protein homeostasis > protein quality control > Hsp60 chaperone system
